# Base excision repair - Bifidobacterium eulemuris
KEGG pathway beu03410
Organism: Bifidobacterium eulemuris (Prokaryotes > Bacteria > Actinomycetota > Bifidobacterium)
The steps and any description are KEGG's general ones. This genome's genes are matched to them by orthology.
Class: Genetic Information Processing > Replication and repair

Genes
* BE0216_11590: exodeoxyribonuclease III [K01142; EC 3.1.11.2]
* ligA (BE0216_03200): NAD-dependent DNA ligase LigA [K01972; EC 6.5.1.2]
* polA (BE0216_02405): DNA polymerase I [K02335; EC 2.7.7.7]
* BE0216_10015: A/G-specific adenine glycosylase [K03575; EC 3.2.2.31]
* BE0216_03405: uracil-DNA glycosylase [K03648; EC 3.2.2.27]
* nth (BE0216_06010): endonuclease III [K10773; EC 3.2.2.-, 4.2.99.18]
